Glycerophospholipid metabolism in Prevotella fusca JCM 17724 W1435
Subsystem of EMBL GEMs Prevotella fusca JCM 17724 W1435, a genome-scale metabolic model of Prevotella fusca JCM 17724 W1435. It holds 104 reactions and 7 genes.
The model file names no subsystems; reactions are grouped by the subsystem or pathway that their identifiers have in BiGG, VMH, KEGG or MetaCyc, so a group may be only a fragment of its pathway.

1. Diacylglycerol kinase (n-C16:1)
   1,2-Diacyl-sn-glycerol (dihexadec-9-enoyl, n-C16:1) + ATP → ADP + H+ + 1,2-dihexadec-9-enoyl-sn-glycerol 3-phosphate  (cytosol)

2. CDP-diacylglycerol synthetase (n-C16:1), EC 2.7.7.41
   CTP + H+ + 1,2-dihexadec-9-enoyl-sn-glycerol 3-phosphate → CDP-1,2-dihexadec-9-enoylglycerol + Diphosphate  (cytosol)
   Genes: WP_025078048.1 or WP_025079021.1

3. Phosphatidylglycerol synthase (n-C16:1), EC 2.7.8.5
   CDP-1,2-dihexadec-9-enoylglycerol + Glycerol 3-phosphate → CMP + H+ + Phosphatidylglycerophosphate (dihexadec-9-enoyl, n-C16:1)  (cytosol)

4. Phosphatidylserine syntase (n-C16:1), EC 2.7.8.8
   CDP-1,2-dihexadec-9-enoylglycerol + L-Serine → CMP + H+ + Phosphatidylserine (dihexadec-9-enoyl, n-C16:1)  (cytosol)
   Genes: WP_025077550.1

5. Phosphatidylserine decarboxylase (n-C16:1), EC 4.1.1.65
   H+ + Phosphatidylserine (dihexadec-9-enoyl, n-C16:1) → CO2 + Phosphatidylethanolamine (dihexadec-9enoyl, n-C16:1)  (cytosol)
   Genes: WP_025077549.1

6. Lysophospholipase L2 (2-acylglycerophosphotidate, n-C12:0), EC 3.1.1.5
   2-dodecanoyl-sn-glycerol 3-phosphate + H2O → Dodecanoate (n-C12:0) + Glycerol 3-phosphate + 2 H+  (cytosol)

7. 2-acyl-glycerophospho-ethanolamine acyltransferase (n-C12:0)
   2-Acyl-sn-glycero-3-phosphoethanolamine (n-C12:0) + ATP + Dodecanoate (n-C12:0) → AMP + Phosphatidylethanolamine (didodecanoyl, n-C12:0) + Diphosphate  (cytosol)
   Genes: WP_025078532.1

8. 2-acyl-glycerophospho-glycerol acyltransferase (n-C12:0)
   2-Acyl-sn-glycero-3-phosphoglycerol (n-C12:0) + ATP + Dodecanoate (n-C12:0) → AMP + Phosphatidylglycerol (didodecanoyl, n-C12:0) + Diphosphate  (cytosol)
   Genes: WP_025078532.1

9. Glycerol-3-phosphate acyltransferase (C12:0), EC 2.3.1.15
   Dodecanoyl-ACP (n-C12:0ACP) + Glycerol 3-phosphate → 1-dodecanoyl-sn-glycerol 3-phosphate + Acyl carrier protein  (cytosol)

10. 1-tetradecanoyl-sn-glycerol 3-phosphate O-acyltransferase (n-C12:0), EC 2.3.1.51
   1-dodecanoyl-sn-glycerol 3-phosphate + Dodecanoyl-ACP (n-C12:0ACP) → Acyl carrier protein + 1,2-didodecanoyl-sn-glycerol 3-phosphate  (cytosol)
   Genes: WP_050695955.1

11. CDP-diacylglycerol synthetase (n-C12:0), EC 2.7.7.41
   CTP + H+ + 1,2-didodecanoyl-sn-glycerol 3-phosphate → CDP-1,2-didodecanoylglycerol + Diphosphate  (cytosol)
   Genes: WP_025078048.1 or WP_025079021.1

12. Phosphatidylglycerol synthase (n-C12:0), EC 2.7.8.5
   CDP-1,2-didodecanoylglycerol + Glycerol 3-phosphate → CMP + H+ + Phosphatidylglycerophosphate (didodecanoyl, n-C12:0)  (cytosol)

13. Phosphatidylserine syntase (n-C12:0), EC 2.7.8.8
   CDP-1,2-didodecanoylglycerol + L-Serine → CMP + H+ + Phosphatidylserine (didodecanoyl, n-C12:0)  (cytosol)
   Genes: WP_025077550.1

14. Phosphatidylserine decarboxylase (n-C12:0), EC 4.1.1.65
   H+ + Phosphatidylserine (didodecanoyl, n-C12:0) → CO2 + Phosphatidylethanolamine (didodecanoyl, n-C12:0)  (cytosol)
   Genes: WP_025077549.1

15. Glycerol-3-phosphate acyltransferase (C14:0), EC 2.3.1.15
   Glycerol 3-phosphate + Myristoyl-ACP (n-C14:0ACP) → 1-tetradecanoyl-sn-glycerol 3-phosphate + Acyl carrier protein  (cytosol)

16. 1-tetradecanoyl-sn-glycerol 3-phosphate O-acyltransferase (n-C14:0), EC 2.3.1.51
   1-tetradecanoyl-sn-glycerol 3-phosphate + Myristoyl-ACP (n-C14:0ACP) → Acyl carrier protein + 1,2-ditetradecanoyl-sn-glycerol 3-phosphate  (cytosol)
   Genes: WP_050695955.1

17. CDP-diacylglycerol synthetase (n-C14:0), EC 2.7.7.41
   CTP + H+ + 1,2-ditetradecanoyl-sn-glycerol 3-phosphate → CDP-1,2-ditetradecanoylglycerol + Diphosphate  (cytosol)
   Genes: WP_025078048.1 or WP_025079021.1

18. Phosphatidylserine syntase (n-C14:0)
   CDP-1,2-ditetradecanoylglycerol + L-Serine → CMP + H+ + Phosphatidylserine (ditetradecanoyl, n-C14:0)  (cytosol)
   Genes: WP_025077550.1

19. Phosphatidylserine decarboxylase (n-C14:0)
   H+ + Phosphatidylserine (ditetradecanoyl, n-C14:0) → CO2 + Phosphatidylethanolamine (ditetradecanoyl, n-C14:0)  (cytosol)
   Genes: WP_025077549.1

20. Glycerol-3-phosphate acyltransferase (C14:1), EC 2.3.1.15
   Glycerol 3-phosphate + Cis-tetradec-7-enoyl-[acyl-carrier protein] (n-C14:1) → 1-tetradec-7-enoyl-sn-glycerol 3-phosphate + Acyl carrier protein  (cytosol)

21. 1-tetradec-7-enoyl-sn-glycerol 3-phosphate O-acyltransferase (n-C14:1), EC 2.3.1.51
   1-tetradec-7-enoyl-sn-glycerol 3-phosphate + Cis-tetradec-7-enoyl-[acyl-carrier protein] (n-C14:1) → Acyl carrier protein + 1,2-ditetradec-7-enoyl-sn-glycerol 3-phosphate  (cytosol)
   Genes: WP_050695955.1

22. CDP-diacylglycerol synthetase (n-C14:1), EC 2.7.7.41
   CTP + H+ + 1,2-ditetradec-7-enoyl-sn-glycerol 3-phosphate → CDP-1,2-ditetradec-7-enoylglycerol + Diphosphate  (cytosol)
   Genes: WP_025078048.1

23. Phosphatidylglycerol synthase (n-C14:1)
   CDP-1,2-ditetradec-7-enoylglycerol + Glycerol 3-phosphate → CMP + H+ + Phosphatidylglycerophosphate (ditetradec-7-enoyl, n-C14:1)  (cytosol)

24. Phosphatidylserine syntase (n-C14:1)
   CDP-1,2-ditetradec-7-enoylglycerol + L-Serine → CMP + H+ + Phosphatidylserine (ditetradec-7-enoyl, n-C14:1)  (cytosol)
   Genes: WP_025077550.1

25. Phosphatidylserine decarboxylase (n-C14:1)
   H+ + Phosphatidylserine (ditetradec-7-enoyl, n-C14:1) → CO2 + Phosphatidylethanolamine (ditetradec-7-enoyl, n-C14:1)  (cytosol)
   Genes: WP_025077549.1

26. Glycerol-3-phosphate acyltransferase (C16:0), EC 2.3.1.15
   Glycerol 3-phosphate + Palmitoyl-ACP (n-C16:0ACP) → 1-hexadecanoyl-sn-glycerol 3-phosphate + Acyl carrier protein  (cytosol)

27. 1-hexadecanoyl-sn-glycerol 3-phosphate O-acyltransferase (n-C16:0), EC 2.3.1.51
   1-hexadecanoyl-sn-glycerol 3-phosphate + Palmitoyl-ACP (n-C16:0ACP) → Acyl carrier protein + 1,2-dihexadecanoyl-sn-glycerol 3-phosphate  (cytosol)
   Genes: WP_050695955.1

28. CDP-diacylglycerol synthetase (n-C16:0), EC 2.7.7.41
   CTP + H+ + 1,2-dihexadecanoyl-sn-glycerol 3-phosphate → CDP-1,2-dihexadecanoylglycerol + Diphosphate  (cytosol)
   Genes: WP_025078048.1 or WP_025079021.1

29. Phosphatidylglycerol synthase (n-C16:0), EC 2.7.8.5
   CDP-1,2-dihexadecanoylglycerol + Glycerol 3-phosphate → CMP + H+ + Phosphatidylglycerophosphate (dihexadecanoyl, n-C16:0)  (cytosol)

30. Phosphatidylserine syntase (n-C16:0), EC 2.7.8.8
   CDP-1,2-dihexadecanoylglycerol + L-Serine → CMP + H+ + Phosphatidylserine (dihexadecanoyl, n-C16:0)  (cytosol)
   Genes: WP_025077550.1

31. Phosphatidylserine decarboxylase (n-C16:0), EC 4.1.1.65
   H+ + Phosphatidylserine (dihexadecanoyl, n-C16:0) → CO2 + Phosphatidylethanolamine (dihexadecanoyl, n-C16:0)  (cytosol)
   Genes: WP_025077549.1

32. Glycerol-3-phosphate acyltransferase (C16:1), EC 2.3.1.15
   Glycerol 3-phosphate + Cis-hexadec-9-enoyl-[acyl-carrier protein] (n-C16:1) → 1-hexadec-9-enoyl-sn-glycerol 3-phosphate + Acyl carrier protein  (cytosol)

33. 1-hexadec-7-enoyl-sn-glycerol 3-phosphate O-acyltransferase (n-C16:1), EC 2.3.1.51
   1-hexadec-9-enoyl-sn-glycerol 3-phosphate + Cis-hexadec-9-enoyl-[acyl-carrier protein] (n-C16:1) → Acyl carrier protein + 1,2-dihexadec-9-enoyl-sn-glycerol 3-phosphate  (cytosol)
   Genes: WP_050695955.1

34. Glycerol-3-phosphate acyltransferase (C18:0), EC 2.3.1.15
   Glycerol 3-phosphate + Octadecanoyl-ACP (n-C18:0ACP) → 1-octadecanoyl-sn-glycerol 3-phosphate + Acyl carrier protein  (cytosol)

35. 1-octadecanoyl-sn-glycerol 3-phosphate O-acyltransferase (n-C18:0), EC 2.3.1.51
   1-octadecanoyl-sn-glycerol 3-phosphate + Octadecanoyl-ACP (n-C18:0ACP) → Acyl carrier protein + 1,2-dioctadecanoyl-sn-glycerol 3-phosphate  (cytosol)
   Genes: WP_050695955.1

36. CDP-diacylglycerol synthetase (n-C18:0), EC 2.7.7.41
   CTP + H+ + 1,2-dioctadecanoyl-sn-glycerol 3-phosphate → CDP-1,2-dioctadecanoylglycerol + Diphosphate  (cytosol)
   Genes: WP_025078048.1 or WP_025079021.1

37. Phosphatidylglycerol synthase (n-C18:0), EC 2.7.8.5
   CDP-1,2-dioctadecanoylglycerol + Glycerol 3-phosphate → CMP + H+ + Phosphatidylglycerophosphate (dioctadecanoyl, n-C18:0)  (cytosol)

38. Phosphatidylserine syntase (n-C18:0), EC 2.7.8.8
   CDP-1,2-dioctadecanoylglycerol + L-Serine → CMP + H+ + Phosphatidylserine (dioctadecanoyl, n-C18:0)  (cytosol)
   Genes: WP_025077550.1

39. Phosphatidylserine decarboxylase (n-C18:0), EC 4.1.1.65
   H+ + Phosphatidylserine (dioctadecanoyl, n-C18:0) → CO2 + Phosphatidylethanolamine (dioctadecanoyl, n-C18:0)  (cytosol)
   Genes: WP_025077549.1

40. Glycerol-3-phosphate acyltransferase (C18:1), EC 2.3.1.15
   Glycerol 3-phosphate + Cis-octadec-11-enoyl-[acyl-carrier protein] (n-C18:1) → 1-octadec-11-enoyl-sn-glycerol 3-phosphate + Acyl carrier protein  (cytosol)

41. 1-octadec-7-enoyl-sn-glycerol 3-phosphate O-acyltransferase (n-C18:1), EC 2.3.1.51
   1-octadec-11-enoyl-sn-glycerol 3-phosphate + Cis-octadec-11-enoyl-[acyl-carrier protein] (n-C18:1) → Acyl carrier protein + 1,2-dioctadec-11-enoyl-sn-glycerol 3-phosphate  (cytosol)
   Genes: WP_050695955.1

42. CDP-diacylglycerol synthetase (n-C18:1), EC 2.7.7.41
   CTP + H+ + 1,2-dioctadec-11-enoyl-sn-glycerol 3-phosphate → CDP-1,2-dioctadec-11-enoylglycerol + Diphosphate  (cytosol)
   Genes: WP_025078048.1 or WP_025079021.1

43. Phosphatidylglycerol synthase (n-C18:1), EC 2.7.8.5
   CDP-1,2-dioctadec-11-enoylglycerol + Glycerol 3-phosphate → CMP + H+ + Phosphatidylglycerophosphate (dioctadec-11-enoyl, n-C18:1)  (cytosol)

44. Phosphatidylserine syntase (n-C18:1), EC 2.7.8.8
   CDP-1,2-dioctadec-11-enoylglycerol + L-Serine → CMP + H+ + Phosphatidylserine (dioctadec-11-enoyl, n-C18:1)  (cytosol)
   Genes: WP_025077550.1

45. Phosphatidylserine decarboxylase (n-C18:1), EC 4.1.1.65
   H+ + Phosphatidylserine (dioctadec-11-enoyl, n-C18:1) → CO2 + Phosphatidylethanolamine (dioctadec-11-enoyl, n-C18:1)  (cytosol)
   Genes: WP_025077549.1

46. Glycerol-3-phosphate dehydrogenase (NAD), EC 1.1.1.94
   Glycerol 3-phosphate + NAD+ ⇌ Dihydroxyacetone phosphate + H+ + NADH  (cytosol)
   Genes: WP_025077964.1

47. Lysophospholipase L2 (2-acylglycerophosphotidate, n-C14:0), EC 3.1.1.5
   2-tetradecanoyl-sn-glycerol 3-phosphate + H2O → Glycerol 3-phosphate + 2 H+ + Tetradecanoate (n-C14:0)  (cytosol)

48. 2-acyl-glycerophospho-ethanolamine acyltransferase (n-C14:0)
   2-Acyl-sn-glycero-3-phosphoethanolamine (n-C14:0) + ATP + Tetradecanoate (n-C14:0) → AMP + Phosphatidylethanolamine (ditetradecanoyl, n-C14:0) + Diphosphate  (cytosol)
   Genes: WP_025078532.1

49. 2-acyl-glycerophospho-glycerol acyltransferase (n-C14:0)
   2-Acyl-sn-glycero-3-phosphoglycerol (n-C14:0) + ATP + Tetradecanoate (n-C14:0) → AMP + Phosphatidylglycerol (ditetradecanoyl, n-C14:0) + Diphosphate  (cytosol)
   Genes: WP_025078532.1

50. Lysophospholipase L2 (2-acylglycerophosphotidate, n-C14:1), EC 3.1.1.5
   2-tetradec-7-enoyl-sn-glycerol 3-phosphate + H2O → Glycerol 3-phosphate + 2 H+ + Tetradecenoate (n-C14:1)  (cytosol)

51. 2-acyl-glycerophospho-ethanolamine acyltransferase (n-C14:1)
   2-Acyl-sn-glycero-3-phosphoethanolamine (n-C14:1) + ATP + Tetradecenoate (n-C14:1) → AMP + Phosphatidylethanolamine (ditetradec-7-enoyl, n-C14:1) + Diphosphate  (cytosol)
   Genes: WP_025078532.1

52. 2-acyl-glycerophospho-glycerol acyltransferase (n-C14:1)
   2-Acyl-sn-glycero-3-phosphoglycerol (n-C14:1) + ATP + Tetradecenoate (n-C14:1) → AMP + Phosphatidylglycerol (ditetradec-7-enoyl, n-C14:1) + Diphosphate  (cytosol)
   Genes: WP_025078532.1

53. Lysophospholipase L2 (2-acylglycerophosphotidate, n-C18:0), EC 3.1.1.5
   2-octadecanoyl-sn-glycerol 3-phosphate + H2O → Glycerol 3-phosphate + 2 H+ + Octadecanoate (n-C18:0)  (cytosol)

54. 2-acyl-glycerophospho-ethanolamine acyltransferase (n-C18:0), EC 2.3.1.40
   2-Acyl-sn-glycero-3-phosphoethanolamine (n-C18:0) + ATP + Octadecanoate (n-C18:0) → AMP + Phosphatidylethanolamine (dioctadecanoyl, n-C18:0) + Diphosphate  (cytosol)
   Genes: WP_025078532.1

55. 2-acyl-glycerophospho-glycerol acyltransferase (n-C18:0)
   2-Acyl-sn-glycero-3-phosphoglycerol (n-C18:0) + ATP + Octadecanoate (n-C18:0) → AMP + Phosphatidylglycerol (dioctadecanoyl, n-C18:0) + Diphosphate  (cytosol)
   Genes: WP_025078532.1

56. Lysophospholipase L2 (2-acylglycerophosphotidate, n-C18:1)
   2-octadec-11-enoyl-sn-glycerol 3-phosphate + H2O → Glycerol 3-phosphate + 2 H+ + Octadecenoate (n-C18:1)  (cytosol)

57. 2-acyl-glycerophospho-ethanolamine acyltransferase (n-C18:1)
   2-Acyl-sn-glycero-3-phosphoethanolamine (n-C18:1) + ATP + Octadecenoate (n-C18:1) → AMP + Phosphatidylethanolamine (dioctadec-11-enoyl, n-C18:1) + Diphosphate  (cytosol)
   Genes: WP_025078532.1

58. 2-acyl-glycerophospho-glycerol acyltransferase (n-C18:1)
   2-Acyl-sn-glycero-3-phosphoglycerol (n-C18:1) + ATP + Octadecenoate (n-C18:1) → AMP + Phosphatidylglycerol (dioctadec-11-enoyl, n-C18:1) + Diphosphate  (cytosol)
   Genes: WP_025078532.1

59. Lysophospholipase L2 (2-acylglycerophosphoethanolamine, n-C12:0)
   2-Acyl-sn-glycero-3-phosphoethanolamine (n-C12:0) + H2O → Dodecanoate (n-C12:0) + Sn-Glycero-3-phosphoethanolamine + H+  (cytosol)

60. Glycerophosphodiester phosphodiesterase (Glycerophosphoethanolamine), EC 3.1.4.46
   Sn-Glycero-3-phosphoethanolamine + H2O → Ethanolamine + Glycerol 3-phosphate + H+  (cytosol)

61. Lysophospholipase L2 (2-acylglycerophosphoethanolamine, n-C14:0)
   2-Acyl-sn-glycero-3-phosphoethanolamine (n-C14:0) + H2O → Sn-Glycero-3-phosphoethanolamine + H+ + Tetradecanoate (n-C14:0)  (cytosol)

62. Lysophospholipase L2 (2-acylglycerophosphoethanolamine, n-C14:1)
   2-Acyl-sn-glycero-3-phosphoethanolamine (n-C14:1) + H2O → Sn-Glycero-3-phosphoethanolamine + H+ + Tetradecenoate (n-C14:1)  (cytosol)

63. Lysophospholipase L2 (2-acylglycerophosphoethanolamine, n-C18:1)
   2-Acyl-sn-glycero-3-phosphoethanolamine (n-C18:1) + H2O → Sn-Glycero-3-phosphoethanolamine + H+ + Octadecenoate (n-C18:1)  (cytosol)

64. Lysophospholipase L2 (2-acylglycerophosphoglycerol, n-C14:1)
   2-Acyl-sn-glycero-3-phosphoglycerol (n-C14:1) + H2O → Glycerophosphoglycerol + H+ + Tetradecenoate (n-C14:1)  (cytosol)

65. Glycerophosphodiester phosphodiesterase (Glycerophosphoglycerol), EC 3.1.4.46
   Glycerophosphoglycerol + H2O → Glycerol + Glycerol 3-phosphate + H+  (cytosol)

66. Lysophospholipase L2 (2-acylglycerophosphoglycerol, n-C16:0)
   2-Acyl-sn-glycero-3-phosphoglycerol (n-C16:0) + H2O → Glycerophosphoglycerol + H+ + Hexadecanoate (n-C16:0)  (cytosol)

67. 2-acyl-glycerophospho-ethanolamine acyltransferase (n-C16:0), EC 2.3.1.40
   2-Acyl-sn-glycero-3-phosphoethanolamine (n-C16:0) + ATP + Hexadecanoate (n-C16:0) → AMP + Phosphatidylethanolamine (dihexadecanoyl, n-C16:0) + Diphosphate  (cytosol)
   Genes: WP_025078532.1

68. 2-acyl-glycerophospho-glycerol acyltransferase (n-C16:0)
   2-Acyl-sn-glycero-3-phosphoglycerol (n-C16:0) + ATP + Hexadecanoate (n-C16:0) → AMP + Phosphatidylglycerol (dihexadecanoyl, n-C16:0) + Diphosphate  (cytosol)
   Genes: WP_025078532.1

69. Lysophospholipase L2 (2-acylglycerophosphoglycerol, n-C16:1)
   2-Acyl-sn-glycero-3-phosphoglycerol (n-C16:1) + H2O → Glycerophosphoglycerol + H+ + Hexadecenoate (n-C16:1)  (cytosol)

70. 2-acyl-glycerophospho-ethanolamine acyltransferase (n-C16:1)
   2-Acyl-sn-glycero-3-phosphoethanolamine (n-C16:1) + ATP + Hexadecenoate (n-C16:1) → AMP + Phosphatidylethanolamine (dihexadec-9enoyl, n-C16:1) + Diphosphate  (cytosol)
   Genes: WP_025078532.1

71. 2-acyl-glycerophospho-glycerol acyltransferase (n-C16:1)
   2-Acyl-sn-glycero-3-phosphoglycerol (n-C16:1) + ATP + Hexadecenoate (n-C16:1) → AMP + Phosphatidylglycerol (dihexadec-9-enoyl, n-C16:1) + Diphosphate  (cytosol)
   Genes: WP_025078532.1

72. Lysophospholipase L2 (2-acylglycerophosphoglycerol, n-C18:0)
   2-Acyl-sn-glycero-3-phosphoglycerol (n-C18:0) + H2O → Glycerophosphoglycerol + H+ + Octadecanoate (n-C18:0)  (cytosol)

73. Lysophospholipase L2 (2-acylglycerophosphoglycerol, n-C18:1)
   2-Acyl-sn-glycero-3-phosphoglycerol (n-C18:1) + H2O → Glycerophosphoglycerol + H+ + Octadecenoate (n-C18:1)  (cytosol)

74. Phosphatidate phosphatase (periplasmic, n-C16:1)
   H2O + 1,2-dihexadec-9-enoyl-sn-glycerol 3-phosphate → 1,2-Diacyl-sn-glycerol (dihexadec-9-enoyl, n-C16:1) + Phosphate  (periplasm)

75. Phosphatidylglycerol phosphate phosphatase (periplasm, n-C14:0), EC 3.1.3.27
   H2O + Phosphatidylglycerophosphate (didodecanoyl, n-C12:0) → Phosphatidylglycerol (didodecanoyl, n-C12:0) + Phosphate  (periplasm)

76. Cardiolipin synthase (periplasmic, n-C12:0)
   2 Phosphatidylglycerol (didodecanoyl, n-C12:0) ⇌ Cardiolipin (tetradodecanoyl, n-C12:0) + Glycerol  (periplasm)

77. Cardiolipin hydrolase (periplasm, n-C12:0)
   Cardiolipin (tetradodecanoyl, n-C12:0) + H2O → H+ + 1,2-didodecanoyl-sn-glycerol 3-phosphate + Phosphatidylglycerol (didodecanoyl, n-C12:0)  (periplasm)

78. Phospholipase A1 (phosphatidate, n-C12:0) (periplasm), EC 3.1.1.32
   H2O + 1,2-didodecanoyl-sn-glycerol 3-phosphate → 2-dodecanoyl-sn-glycerol 3-phosphate + Dodecanoate (n-C12:0)  (periplasm)

79. Phospholipase A1 (phosphatidylglycerol, n-C12:0) (periplasm)
   H2O + Phosphatidylglycerol (didodecanoyl, n-C12:0) → 2-Acyl-sn-glycero-3-phosphoglycerol (n-C12:0) + Dodecanoate (n-C12:0) + H+  (periplasm)

80. Phosphatidylglycerol phosphate phosphatase (periplasm, n-C14:1)
   H2O + Phosphatidylglycerophosphate (ditetradec-7-enoyl, n-C14:1) → Phosphatidylglycerol (ditetradec-7-enoyl, n-C14:1) + Phosphate  (periplasm)

81. Phospholipase A1 (phosphatidylglycerol, n-C14:1) (periplasm)
   H2O + Phosphatidylglycerol (ditetradec-7-enoyl, n-C14:1) → 2-Acyl-sn-glycero-3-phosphoglycerol (n-C14:1) + H+ + Tetradecenoate (n-C14:1)  (periplasm)

82. Phosphatidylglycerol phosphate phosphatase (periplasm, n-C16:0), EC 3.1.3.27
   H2O + Phosphatidylglycerophosphate (dihexadecanoyl, n-C16:0) → Phosphatidylglycerol (dihexadecanoyl, n-C16:0) + Phosphate  (periplasm)

83. Phospholipase A1 (phosphatidylglycerol, n-C16:0) (periplasm)
   H2O + Phosphatidylglycerol (dihexadecanoyl, n-C16:0) → 2-Acyl-sn-glycero-3-phosphoglycerol (n-C16:0) + H+ + Hexadecanoate (n-C16:0)  (periplasm)

84. Phosphatidylglycerol phosphate phosphatase (periplasm, n-C16:1), EC 3.1.3.27
   H2O + Phosphatidylglycerophosphate (dihexadec-9-enoyl, n-C16:1) → Phosphatidylglycerol (dihexadec-9-enoyl, n-C16:1) + Phosphate  (periplasm)

85. Phospholipase A1 (phosphatidylglycerol, n-C16:1) (periplasm)
   H2O + Phosphatidylglycerol (dihexadec-9-enoyl, n-C16:1) → 2-Acyl-sn-glycero-3-phosphoglycerol (n-C16:1) + H+ + Hexadecenoate (n-C16:1)  (periplasm)

86. Phosphatidylglycerol phosphate phosphatase (periplasm, n-C18:0), EC 3.1.3.27
   H2O + Phosphatidylglycerophosphate (dioctadecanoyl, n-C18:0) → Phosphatidylglycerol (dioctadecanoyl, n-C18:0) + Phosphate  (periplasm)

87. Phospholipase A1 (phosphatidylglycerol, n-C18:0) (periplasm)
   H2O + Phosphatidylglycerol (dioctadecanoyl, n-C18:0) → 2-Acyl-sn-glycero-3-phosphoglycerol (n-C18:0) + H+ + Octadecanoate (n-C18:0)  (periplasm)

88. Phosphatidylglycerol phosphate phosphatase (periplasm, n-C18:1), EC 3.1.3.27
   H2O + Phosphatidylglycerophosphate (dioctadec-11-enoyl, n-C18:1) → Phosphatidylglycerol (dioctadec-11-enoyl, n-C18:1) + Phosphate  (periplasm)

89. Phospholipase A1 (phosphatidylglycerol, n-C18:1) (periplasm)
   H2O + Phosphatidylglycerol (dioctadec-11-enoyl, n-C18:1) → 2-Acyl-sn-glycero-3-phosphoglycerol (n-C18:1) + H+ + Octadecenoate (n-C18:1)  (periplasm)

90. Phospholipase A1 (phosphatidate, n-C14:0) (periplasm), EC 3.1.1.32
   H2O + 1,2-ditetradecanoyl-sn-glycerol 3-phosphate → 2-tetradecanoyl-sn-glycerol 3-phosphate + Tetradecanoate (n-C14:0)  (periplasm)

91. Phospholipase A1 (phosphatidate, n-C14:1) (periplasm), EC 3.1.1.32
   H2O + 1,2-ditetradec-7-enoyl-sn-glycerol 3-phosphate → 2-tetradec-7-enoyl-sn-glycerol 3-phosphate + Tetradecenoate (n-C14:1)  (periplasm)

92. Phospholipase A1 (phosphatidate, n-C18:0) (periplasm), EC 3.1.1.32
   H2O + 1,2-dioctadecanoyl-sn-glycerol 3-phosphate → 2-octadecanoyl-sn-glycerol 3-phosphate + Octadecanoate (n-C18:0)  (periplasm)

93. Phospholipase A1 (phosphatidate, n-C18:1) (periplasm)
   H2O + 1,2-dioctadec-11-enoyl-sn-glycerol 3-phosphate → 2-octadec-11-enoyl-sn-glycerol 3-phosphate + Octadecenoate (n-C18:1)  (periplasm)

94. Phospholipase A1 (phosphatidylethanolamine, n-C12:0) (periplasm)
   H2O + Phosphatidylethanolamine (didodecanoyl, n-C12:0) → 2-Acyl-sn-glycero-3-phosphoethanolamine (n-C12:0) + Dodecanoate (n-C12:0) + H+  (periplasm)

95. Phospholipase A1 (phosphatidylethanolamine, n-C14:0) (periplasm)
   H2O + Phosphatidylethanolamine (ditetradecanoyl, n-C14:0) → 2-Acyl-sn-glycero-3-phosphoethanolamine (n-C14:0) + H+ + Tetradecanoate (n-C14:0)  (periplasm)

96. Phospholipase A1 (phosphatidylethanolamine, n-C14:1) (periplasm)
   H2O + Phosphatidylethanolamine (ditetradec-7-enoyl, n-C14:1) → 2-Acyl-sn-glycero-3-phosphoethanolamine (n-C14:1) + H+ + Tetradecenoate (n-C14:1)  (periplasm)

97. Phospholipase A1 (phosphatidylethanolamine, n-C16:1) (periplasm)
   H2O + Phosphatidylethanolamine (dihexadec-9enoyl, n-C16:1) → 2-Acyl-sn-glycero-3-phosphoethanolamine (n-C16:1) + H+ + Hexadecenoate (n-C16:1)  (periplasm)

98. Phospholipase A1 (phosphatidylethanolamine, n-C18:1) (periplasm)
   H2O + Phosphatidylethanolamine (dioctadec-11-enoyl, n-C18:1) → 2-Acyl-sn-glycero-3-phosphoethanolamine (n-C18:1) + H+ + Octadecenoate (n-C18:1)  (periplasm)

99. Phospholipase A1 (phosphatidylglycerol, n-C14:0) (periplasm)
   H2O + Phosphatidylglycerol (ditetradecanoyl, n-C14:0) → 2-Acyl-sn-glycero-3-phosphoglycerol (n-C14:0) + H+ + Tetradecanoate (n-C14:0)  (periplasm)

100. Phospholipase A2 (phosphatidylethanolamine, n-C16:0) (periplasm)
   H2O + Phosphatidylethanolamine (dihexadecanoyl, n-C16:0) → 1-Acyl-sn-glycero-3-phosphoethanolamine (n-C16:0) + H+ + Hexadecanoate (n-C16:0)  (periplasm)

101. Lysophospholipase L1 (2-acylglycerophosphoethanolamine, n-C16:0) (periplasm)
   1-Acyl-sn-glycero-3-phosphoethanolamine (n-C16:0) + H2O → Sn-Glycero-3-phosphoethanolamine + H+ + Hexadecanoate (n-C16:0)  (periplasm)

102. Phospholipase A2 (phosphatidylethanolamine, n-C18:0) (periplasm)
   H2O + Phosphatidylethanolamine (dioctadecanoyl, n-C18:0) → 1-Acyl-sn-glycero-3-phosphoethanolamine (n-C18:0) + H+ + Octadecanoate (n-C18:0)  (periplasm)

103. Lysophospholipase L1 (2-acylglycerophosphoethanolamine, n-C18:0) (periplasm)
   1-Acyl-sn-glycero-3-phosphoethanolamine (n-C18:0) + H2O → Sn-Glycero-3-phosphoethanolamine + H+ + Octadecanoate (n-C18:0)  (periplasm)

104. Sulfite reductase
   5 H+ + 3 NADH + Sulfite → 3 H2O + Hydrogen sulfide + 3 NAD+  (cytosol)

Genes: WP_025078532.1, WP_050695955.1, WP_025078048.1, WP_025079021.1, WP_025077964.1, WP_025077549.1, WP_025077550.1